L-methionine biosynthesis via salvage pathway in Thiobaca trueperi

Class: Amino-acid biosynthesis. Proteins placed by automatic annotation (unreviewed entries).

Sub-pathway: L-methionine from S-methyl-5-thio-alpha-D-ribose 1-phosphate
Step 1 of 6: S-methyl-5-thioribose-1-phosphate isomerase (EC 5.3.1.23). Genes: mtnA (EDC35_103265, A0A4R3N2I3)
  5-(methylsulfanyl)-alpha-D-ribose 1-phosphate = 5-(methylsulfanyl)-D-ribulose 1-phosphate [RHEA:19989]
  5-deoxy-alpha-D-ribose 1-phosphate = 5-deoxy-D-ribulose 1-phosphate [RHEA:61296]
